Cationic antimicrobial peptide (CAMP) resistance - Mannheimia sp. USDA-ARS-USMARC-1261
KEGG pathway mvr01503
Organism: Mannheimia sp. USDA-ARS-USMARC-1261 (Prokaryotes > Bacteria > other Gammaproteobacteria > Mannheimia)
The steps and any description are KEGG's general ones. This genome's genes are matched to them by orthology.
Class: Human Diseases > Drug resistance: antimicrobial

Interactions and regulation (reference wiring, genes placed by orthology)
Key: -> activation, -| inhibition, => induced expression, =| repressed expression, --- binding, -+- dissociation, ..> indirect effect, -/- lost interaction, ... state change.
X781_10790 [sapA] --- X781_10800 [sapB]
X781_11910 [cpxA] -> X781_11920 [cpxR]
X781_11920 [cpxR] => X781_7280 [amiABC]; X781_3130 [dsbA]
X781_10820 [sapD] --- X781_10800 [sapB]
X781_6460 [sapF] --- X781_10810 [sapC]
X781_13580 [acrA] --- X781_13570 [acrB]
X781_14280 [lpxA] -> KDO2-lipid A

Genes
X781_10790: dipeptide ABC superfamily ATP-binding cassette transporter, binding protein [K19226]
X781_10800: Peptide transport system permease protein SapB [K19227]
X781_10810: Peptide transport system permease protein sapC [K19228]
X781_10820: Peptide transport system ATP-binding protein SapD [K19229]
X781_6460: Peptide transport system ATP-binding protein SapF [K19230]
X781_11910: Sensor kinase [K07640; EC 2.7.13.3]
X781_11920: Response regulator [K07662]
X781_7280: N-acetylmuramoyl-L-alanine amidase [K01448; EC 3.5.1.28]
X781_3130: Thiol:disulfide interchange protein DsbA [K03673; EC 1.8.4.15]
X781_13580: Membrane-fusion protein [K03585]
X781_13570: Acriflavine resistance protein [K18138]
X781_14280: Acyl-[acyl-carrier-protein]--UDP-N-acetylglucosamine O-acyltransferase [K00677; EC 2.3.1.129]
